A KEGG organism pathway
Organism: Myxococcus faecalis (Prokaryotes > Bacteria > Myxococcota > Myxococcus)
Genes are placed on KEGG's reference pathway by orthology. The organism may not use every step.
Only part of this genome's gene assignments is listed here.

Reaction sequence 1 (genes listed for only part of it):
1) L-Glutamate => N-Acetyl-L-glutamate. Reaction R00259.
2) N-Acetyl-L-glutamate => N-Acetyl-L-glutamate 5-phosphate. ATP + N-Acetyl-L-glutamate <=> ADP + N-Acetyl-L-glutamate 5-phosphate (R02649, EC 2.7.2.8). Catalysed by acetylglutamate kinase: argB (VZP55_24045).
3) N-Acetyl-L-glutamate 5-phosphate => N-Acetyl-L-glutamate 5-semialdehyde. Reaction R03443.
4) N-Acetyl-L-glutamate 5-semialdehyde => N-Acetylornithine. N-Acetylornithine + 2-Oxoglutarate <=> N-Acetyl-L-glutamate 5-semialdehyde + L-Glutamate (R02283, EC 2.6.1.11). Catalysed by acetylornithine/N-succinyldiaminopimelate aminotransferase: VZP55_35645.
5) N-Acetylornithine + Carbamoyl phosphate => N-Acetyl-L-citrulline. Carbamoyl phosphate + N-Acetylornithine <=> Orthophosphate + N-Acetyl-L-citrulline (R07245, EC 2.1.3.9). Catalysed by N-acetylornithine carbamoyltransferase: VZP55_24050.
6) N-Acetyl-L-citrulline => L-Citrulline. N-Acetyl-L-citrulline + H2O <=> Acetate + L-Citrulline (R09107, EC 3.5.1.16). Catalysed by acetylornithine deacetylase: VZP55_24040.
7) L-Citrulline + L-Aspartate => N-(L-Arginino)succinate. ATP + L-Citrulline + L-Aspartate <=> AMP + Diphosphate + N-(L-Arginino)succinate (R01954, EC 6.3.4.5). Catalysed by argininosuccinate synthase: argG (VZP55_24030).
8) N-(L-Arginino)succinate => L-Arginine + Fumarate. N-(L-Arginino)succinate <=> Fumarate + L-Arginine (R01086, EC 4.3.2.1). Catalysed by argininosuccinate lyase: argH (VZP55_24035).

Reaction sequence 2 (genes listed for only part of it):
1) Ammonia => L-Glutamine. ATP + L-Glutamate + Ammonia <=> ADP + Orthophosphate + L-Glutamine (R00253, EC 6.3.1.2). Catalysed by glutamine synthetase: VZP55_05880.
2) L-Glutamine => Carbamoyl phosphate. 2 ATP + L-Glutamine + HCO3- + H2O <=> 2 ADP + Orthophosphate + L-Glutamate + Carbamoyl phosphate (R00575, EC 6.3.5.5). Catalysed by carbamoyl-phosphate synthase large subunit: carB (VZP55_30025); carbamoyl-phosphate synthase small subunit: carA (VZP55_30690).
3) Carbamoyl phosphate => L-Citrulline. Reaction R01398.
4) L-Citrulline => N-(L-Arginino)succinate. Reaction R01954 (argG), as in step 7 of reaction sequence 1.
5) N-(L-Arginino)succinate => L-Arginine. Reaction R01086 (argH), as in step 8 of reaction sequence 1.
6) L-Arginine => CO2 + Ammonia. Reaction R13308.

Reaction sequence 3 (genes listed for only part of it):
1) L-Glutamate => LysW-L-glutamate. Reaction R10929.
2) LysW-L-glutamate => LysW-L-glutamyl 5-phosphate. LysW-L-glutamate + ATP <=> LysW-L-glutamyl 5-phosphate + ADP (R10930, EC 2.7.2.19). Catalysed by [amino group carrier protein]-L-2-aminoadipate/L-glutamate 6-kinase: VZP55_03520.
3) LysW-L-glutamyl 5-phosphate => LysW-L-glutamate 5-semialdehyde. LysW-L-glutamyl 5-phosphate + NADPH + H+ <=> LysW-L-glutamate 5-semialdehyde + NADP+ + Orthophosphate (R10931, EC 1.2.1.106). Catalysed by [amino group carrier protein]-6-phospho-L-2-aminoadipate/5-phospho-L-glutamate reductase: argC (VZP55_03505), argC (VZP55_24020).
4) LysW-L-glutamate 5-semialdehyde => LysW-L-ornithine. Reaction R10932.
5) LysW-L-ornithine => L-Ornithine. LysW-L-ornithine + H2O <=> L-Ornithine + alpha-Aminoadipate carrier protein LysW (R10933, EC 3.5.1.132). Catalysed by [amino group carrier protein]-lysine/ornithine hydrolase: VZP55_03525.

Further reactions:
* N-Acetylornithine => L-Ornithine. N-Acetylornithine + H2O <=> Acetate + L-Ornithine (R00669, EC 3.5.1.16). Catalysed by acetylornithine deacetylase: VZP55_24040.
* L-Arginine => L-Ornithine + Urea. L-Arginine + H2O <=> L-Ornithine + Urea (R00551, EC 3.5.3.1). Catalysed by arginase: VZP55_39860.
* L-Glutamine => Ammonia. L-Glutamine + H2O <=> L-Glutamate + Ammonia (R00256, EC 6.3.5.5). Catalysed by carbamoyl-phosphate synthase large subunit: carB; carbamoyl-phosphate synthase small subunit: carA.
* 2-Oxoglutarate => L-Glutamate. L-Aspartate + 2-Oxoglutarate <=> Oxaloacetate + L-Glutamate (R00355, EC 2.6.1.1). Catalysed by aspartate aminotransferase: VZP55_02205, VZP55_08015.

The pathway described above: Arginine biosynthesis - Myxococcus faecalis
KEGG pathway mfae00220
Class: Metabolism > Amino acid metabolism
